Organism: Elaeis guineensis
Source: MapMan bin assignment (PLAZA 5.0)

Genes assigned to this bin (2):
- p5.00_sc00036_p0188
- p5.00_sc00076_p0065

MapMan bin: Coenzyme metabolism > coenzyme A biosynthesis > phosphopantetheine adenylyl transferase
Identifier: 7.4.5
Parent bin: Coenzyme metabolism > coenzyme A biosynthesis
